Organism: Salvia bowleyana
Source: MapMan bin assignment (PLAZA 5.0)

Genes assigned to this bin (1):
- SalBow4G2525

MapMan bin: Chromatin organisation > DNA methylation > RNA-independent DNA methylation > DNA chromomethylase (CMT)
Identifier: 12.5.2.4
Parent bin: Chromatin organisation > DNA methylation > RNA-independent DNA methylation
